Organism: Novosphingobium olei. Proteins placed by automatic annotation (unreviewed entries).

Sub-pathway: L-leucine from 3-methyl-2-oxobutanoate
Step 1 of 4: 2-isopropylmalate synthase (EC 2.3.3.13). Genes: leuA (HHL27_08085, A0A7Y0GA81)
  3-methyl-2-oxobutanoate + acetyl-CoA + H2O = (2S)-2-isopropylmalate + CoA + H(+) [RHEA:21524]
Step 2 of 4: 3-isopropylmalate dehydratase (EC 4.2.1.33). Genes: leuD (HHL27_05550, A0A7Y0BMD0), leuC (HHL27_05530, A0A7Y0G9J8)
  (2R,3S)-3-isopropylmalate = (2S)-2-isopropylmalate [RHEA:32287]
Step 3 of 4: 3-isopropylmalate dehydrogenase (EC 1.1.1.85). Genes: leuB (HHL27_00285, A0A7Y0BKK2)
  (2R,3S)-3-isopropylmalate + NAD(+) = 4-methyl-2-oxopentanoate + CO2 + NADH [RHEA:32271]
Step 4 of 4: branched-chain-amino-acid transaminase (EC 2.6.1.42). Genes: HHL27_00240 (A0A7Y0G8I6)
  L-valine + 2-oxoglutarate = 3-methyl-2-oxobutanoate + L-glutamate [RHEA:24813]
  L-isoleucine + 2-oxoglutarate = (S)-3-methyl-2-oxopentanoate + L-glutamate [RHEA:24801]
  L-leucine + 2-oxoglutarate = 4-methyl-2-oxopentanoate + L-glutamate [RHEA:18321]

Pathway: L-leucine biosynthesis (amino-acid biosynthesis) in Novosphingobium olei.
